Gut microbiome atlas model msp_0539: Folate biosynthesis
Organism: unclassified Roseburia (metagenomic species pangenome msp_0539)
11 reactions.
The model file names no subsystems; reactions are grouped by the subsystem or pathway that their identifiers have in BiGG, VMH, KEGG or MetaCyc, so a group may be only a fragment of its pathway.

1. GTP 7,8-8,9-dihydrolase (rxn00302), EC 3.5.4.16
   H2O + GTP -> Formamidopyrimidine nucleoside triphosphate  (cytosol)

2. Formamidopyrimidine nucleoside triphosphate 7,8-8,9-dihydrolase (rxn03419), EC 3.5.4.16
   H2O + Formamidopyrimidine nucleoside triphosphate <-> Formate + H+ + 2,5-Diaminopyrimidine nucleoside triphosphate  (cytosol)

3. GTP 7,8-8,9-dihydrolase (rxn03421), EC 3.5.4.16, 6.-.-.-
   2,5-Diaminopyrimidine nucleoside triphosphate <-> 2,5-Diamino-6-(5'-triphosphoryl-3',4'-trihydroxy-2'-oxopentyl)- amino-4-oxopyrimidine  (cytosol)

4. 2-Amino-4-hydroxy-6-(erythro-1,2,3-trihydroxypropyl) (rxn03174), EC 3.5.4.16
   2,5-Diamino-6-(5'-triphosphoryl-3',4'-trihydroxy-2'-oxopentyl)- amino-4-oxopyrimidine -> H2O + 7,8-Dihydroneopterin 3'-triphosphate  (cytosol)

5. 2-Amino-4-hydroxy-6-(erythro-1,2,3-trihydroxypropyl) (rxn02986), EC 4.2.3.12
   7,8-Dihydroneopterin 3'-triphosphate <-> H+ + Triphosphate + 6-Pyruvoyltetrahydropterin  (cytosol)

6. 2-Amino-4-hydroxy-6-(erythro-1,2,3-trihydroxypropyl) (rxn03167), EC 3.1.3.1
   3 H2O + 7,8-Dihydroneopterin 3'-triphosphate -> 3 Phosphate + 3 H+ + Dihydroneopterin  (cytosol)

7. chorismate:L-glutamine aminotransferase (rxn01257), EC 2.6.1.85
   L-Glutamine + Chorismate -> L-Glutamate + ADC  (cytosol)

8. Tetrahydrofolate:L-glutamate gamma-ligase (ADP-forming) (rxn00689), EC 6.3.2.17
   ATP + L-Glutamate + Tetrahydrofolate -> ADP + Phosphate + H+ + THF-L-glutamate  (cytosol)

9. 7,8-dihydropteroate:L-glutamate ligase (ADP-forming) (rxn01603), EC 6.3.2.12, 6.3.2.17
   ATP + L-Glutamate + Dihydropteroate -> ADP + Phosphate + H+ + Dihydrofolate  (cytosol)

10. 2-Amino-4-hydroxy-6-hydroxymethyl-7,8-dihydropteridine:4- (rxn02200), EC 2.5.1.15
   ABEE + 6-hydroxymethyl dihydropterin -> H2O + Dihydropteroate  (cytosol)

11. 2-Amino-4-hydroxy-6-hydroxymethyl-7,8-dihydropteridine- (rxn02201), EC 2.5.1.15
   ABEE + 2-Amino-4-hydroxy-6-hydroxymethyl-7-8-dihydropteridinediphosphate -> PPi + Dihydropteroate  (cytosol)